Organism: Danio rerio

Receptors in cell-cell communication lists:
- KLRK1_HCST: listed by CellChatDB; NKG2D signalling; cell-cell contact; PMID 24223577
- si:ch211-214k5.3: listed by ConnectomeDB2025; inferred from the human pair; PMID 11239445, 10426993, 19424970, 19658097

Ligand: mhc1uba